Organism: Lolium perenne
Source: MapMan bin assignment (PLAZA 5.0)

Arginine (5):
V3.Lp_chr2_0G1798, V3.Lp_chr6_0G5040, V3.Lp_chr1_0G18280, V3.Lp_chr4_0G2398, V3.Lp_chr6_0G4836

Gamma-aminobutyrate (5):
V3.Lp_chr2_0G21074, V3.Lp_chr3_0G12632, V3.Lp_chr6_0G5060, V3.Lp_chr6_0G9720, V3.Lp_chr7_0.1G7258

Proline (2):
V3.Lp_chr1_0G10772, V3.Lp_chr1_0G15636

Lysine (4):
V3.Lp_chr1_0G8100, V3.Lp_chr2_0G10836, V3.Lp_chr5_0G13568, V3.Lp_chr6_0G17886

Threonine (2):
V3.Lp_chr7_0.1G356, V3.Lp_chr4_0G6902

Cysteine (3):
V3.Lp_chr3_0G10988 V3.Lp_chr5_0G1910 V3.Lp_chr3_0G14418

Branched-chain (21):
V3.Lp_chr1_0G10734, V3.Lp_chr1_0G10874, V3.Lp_chr1_0G11464, V3.Lp_chr1_0G1998, V3.Lp_chr1_0G4382, V3.Lp_chr1_0G9624, V3.Lp_chr2_0G10758, V3.Lp_chr3_0G10360, V3.Lp_chr3_0G11152, V3.Lp_chr3_0G11566, V3.Lp_chr4_0G1868, V3.Lp_chr4_0G24068, V3.Lp_chr4_0G28228, V3.Lp_chr5_0G1848, V3.Lp_chr5_0G414, V3.Lp_chr5_0G6806, V3.Lp_chr5_0G7922, V3.Lp_chr6_0G12754, V3.Lp_chr6_0G12756, V3.Lp_chr7_0.1G11210, V3.Lp_chr7_0.1G5700

Aromatic (30):
V3.Lp_chr2_0G15308, V3.Lp_chr2_0G17216, V3.Lp_chr2_0G6988, V3.Lp_chr2_0G9274, V3.Lp_chr3_0G14220, V3.Lp_chr3_0G1592, V3.Lp_chr3_0G19736, V3.Lp_chr3_0G19740, V3.Lp_chr4_0G14242, V3.Lp_chr5_0G6480, V3.Lp_chr5_0G6482, V3.Lp_chr5_0G6486, V3.Lp_chr6_0G17572, V3.Lp_chr6_0G17582, V3.Lp_chr6_0G17598, V3.Lp_chr6_0G6200, V3.Lp_chr6_0G626, V3.Lp_chr6_0G7054, V3.Lp_chr6_0G7754, V3.Lp_chr6_0G9722, V3.Lp_chr7_0.1G1364, V3.Lp_chr7_0.1G2410, V3.Lp_chr7_0.1G2780, V3.Lp_chr7_0.1G7414, V3.Lp_chr7_0.1G7416,
V3.Lp_chr7_0.1G7436, V3.Lp_chr7_0.1G7438, V3.Lp_chr7_0.1G7440, V3.Lp_chr7_0.1G8440, V3.Lp_scaffold_3419G4

Methionine (2):
V3.Lp_chr1_0G9896, V3.Lp_chr7_0.1G354

MapMan bin: Amino acid metabolism > degradation
Identifier: 4.2
Parent bin: Amino acid metabolism
Child terms with annotated genes: Amino acid metabolism > degradation > arginine (5); Amino acid metabolism > degradation > gamma-aminobutyrate (GABA) (5); Amino acid metabolism > degradation > proline (2); Amino acid metabolism > degradation > lysine (4); Amino acid metabolism > degradation > threonine (2); Amino acid metabolism > degradation > cysteine (3); Amino acid metabolism > degradation > branched-chain amino acid (21); Amino acid metabolism > degradation > aromatic amino acid (30); Amino acid metabolism > degradation > methionine (2)
